Organism: Macaca mulatta
Source: TargetScanHuman 8.0
Method: default predictions from seed matches in 3' UTRs; a lower score predicts stronger repression; sites lie in this species' sequence aligned to the human 3' UTR, and genes are matched by the human symbol

Cumulative weighted context++ score -0.4 or lower (287):
ABCB9, AC008443.1, AC010441.1, AC068987.1, AC140061.12, ACVR1C, ADAMTS15, ADAMTS8, ADRB1, ADRB2, ADRB3, AEN, AGO4, AIFM1, AKAP19, AMT, ANKRD46, AP1S1, APBB3, ARG2, ARHGEF38, ARID3A, ARID3B, ARK2C, ARL4D,
ATOSB, ATPAF1, B3GNT1, BACH1, BCAT1, BEGAIN, BEND4, BIN3, BSND, BZW1, BZW2, C15orf41, C8orf58, CACNG4, CASP3, CCDC71L, CCL3, CCL3L1, CCL3L3, CCL7, CCND2, CCNF, CCNJ, CCR7, CD200R1,
CDC25A, CDC34, CDC42SE1, CDK8, CDKN1A, CEP135, CLDN12, CNTRL, COIL, COL1A2, COL27A1, CPA4, CPEB1, CPEB2, CPEB3, CPEB4, CRCT1, CYB561D1, CYP19A1, DDI2, DIAPH2, DNAAF9, DNAJC1, DPF2, DPH3,
DPP3, DTX2, DUSP16, DUSP22, E2F5, E2F6, EDN1, ELP1, EOGT, ERO1A, ERP29, FAM222B, FAS, FASLG, FIGN, FOXP2, FRMD4B, FZD3, GALC, GALE, GALNT1, GATM, GIPC1, GLRX, GNG5,
GNPTAB, GPR26, GPR63, GXYLT1, GYG2, HAND1, HIC2, HMGA2, HNRNPA1, HOXA1, HOXA9, HOXB1, HTR1E, ICMT, ICOS, IGDCC3, IGF1R, IGF2BP1, IGF2BP2, IGF2BP3, IGLON5, IGSF1, IL10, IL13, IMPG2,
INTS6, IQCB1, ISLR, ITGB3, KCNJ11, KCTD17, KCTD21, KLHDC8B, KLHL23, KLHL31, KPNA5, L2HGDH, LCOR, LIMD2, LIMK2, LIN28A, LIN28B, LOC709576, LORICRIN, LPGAT1, LRIG2, LRIG3, MAB21L3, MAP3K13, MARCHF9,
MARS2, MDM4, MFSD4, MIB1, MXD1, MYCN, MYO1F, NDST2, NEK3, NGF, NHLRC3, NME4, NME6, NR6A1, NRAS, NSMCE2, NXT2, ONECUT1, ONECUT2, ONECUT3, P4HA2, PALD1, PAPPA, PARD6B, PBX1,
PBX2, PBX3, PCGF3, PCTP, PDE12, PEX11B, PGRMC1, PIGA, PIGU, PLA2G3, POLR2D, POU2F1, PPARGC1B, PPP1R15B, PRDM5, PRKAR2A, PRPF38B, PRRX1, PSENEN, PSORS1C2, PTAFR, PTAR1, PXT1, QARS1, RAB11FIP4,
RAB15, RAMAC, RBMS1, RDH10, RDX, RGS16, RIMOC1, RNF20, RNF7, RRM2, RSPO2, S100A8, SALL4, SASS6, SLC16A10, SLC16A9, SLC19A3, SLC20A1, SLC25A18, SLC25A27, SLC35D2, SLC52A3, SLC5A9, SLC66A1, SLF2,
SMARCAD1, SMCR8, SMIM3, SMUG1, SNX16, SNX30, SOCS1, SOCS4, SOWAHA, SREK1IP1, STIMATE, STX3, TARBP2, TBKBP1, TET3, TGDS, TGFBR1, TGFBR3, THRA, TIMM17B, TMEM234, TMEM41A, TMPPE, TP53, TPP1,
TRIM71, TSPAN18, TSPEAR, TSPYL5, TTC31, TTLL4, UFM1, UHRF2, USP38, USP44, UTRN, VANGL2, VGLL3, VSTM5, WNT9A, XKR4, XKR8, XRN1, YOD1, YPEL2, ZBTB16, ZBTB26, ZBTB8B, ZC3H3, ZC3HAV1L,
ZNF200, ZNF275, ZNF341, ZNF451, ZNF512B, ZNF583, ZNF689, ZNF70, ZNF710, ZNF774, ZNF784, ZNF879

Score from -0.4 to -0.2 (557):
ZCCHC3, ATXN7L3, ADAM15, ZBTB5, FGF23, STRN, PLA2G15, CACNA1I, XKR7, PXMP4, GALNT4, SPEG, HK2, POU6F2, TSC22D2, TSC1, SLC8A2, RORC, ITGB8, WASL, CGNL1, GRIN3A, ACVR1B, DLST, DPYSL3,
CSRNP3, AGO1, SLC4A4, BDP1, CRY2, TAB2, CLCN5, AMOT, PDP2, ZFYVE26, APPBP2, MIOS, TMEM194A, THBS1, TMEM65, DUSP9, SEMA4G, SDK1, GALNT2, TIA1, EDEM3, CTNS, GABRA6, CXorf36, ATP2B4,
SLK, RBFOX2, DYRK1A, GTF2I, SLCO5A1, THRSP, CERT1, CHP1, HOXD1, EGR3, CLOCK, ZNF10, TET2, PCDH20, RP11-480I12.4, PRKAB2, PPP3CA, FSD2, GPR156, TTL, SENP2, EGLN2, SKIL, LBR, UGCG,
BTBD9, BAHD1, TMPRSS2, SLC1A4, DUSP4, GABBR2, TMOD2, STARD13, NEXMIF, NOVA1, ABCC10, VASH2, ATXN7L3B, PRKAA2, INPP5A, KCNV1, TBX5, PLD5, PLEKHA8, STARD3NL, SPRED3, PRSS22, MEIS2, RNF38, GNS,
PKIA, IKZF2, RPUSD2, FNDC3A, PIAS4, SNN, RALB, PMAIP1, RBFOX1, KCTD15, ADAMTS14, ZBTB37, KREMEN1, DNAJB9, STAB2, CACFD1, FAM184B, ACSL6, CHRNA7, CBL, BCL2L1, SLC5A6, TNIK, GPATCH2, B3GNT7,
CEBPD, CADM2, FNIP1, SNAP23, RICTOR, RALGPS1, BTF3L4, CAPN3, ZNF74, DLC1, MBTD1, IRS2, TRHDE, LSM11, HIF3A, PLPP6, SOST, C9orf41, ARHGAP28, CYP46A1, RFX6, STOX2, NHLRC2, ASAP1, HSPE1-MOB4,
TNFRSF1B, CHD7, SPINDOC, ZC3H10, POGLUT1, NAA30, CEMIP2, HAS2, SP8, MED6, CHUK, NID2, TRIM41, BTBD3, SURF4, GPAT3, APC2, DENND6A, BACE2, GOPC, EMB, TRAM2, CHSY3, GDF6, PPP1R16B,
SFT2D3, TES, SYT1, ULK2, WDR37, POC1B-GALNT4, TMEM121B, MAP3K2, ZNF516, STK40, MGA, EEA1, COL4A2, SH2B3, FBXO32, RCSD1, BLOC1S6, HIPK2, SBK1, MIEF1, CALN1, LBH, SLC6A1, USP47, SRR,
SLC15A1, RRP1B, COL4A6, CHST3, ESPL1, GCNT4, GOLGA7, SENP5, HTR4, PDPR, BMPR1A, HOOK1, SULF1, PRLR, MMP11, NKIRAS2, CASP5, ACP3, PLD3, SRGAP3, ADIPOR2, AKAP6, WNK3, TMC7, HS2ST1,
WNT9B, MTUS1, GPCPD1, MYCBP, GRID2IP, CBFA2T3, CLASP2, TXLNA, SCYL3, PRDM1, SLC30A4, CEP164, XKRX, CD86, ERGIC1, LRRC10B, AC023632.1, RP11-766F14.2, SEC14L1, KLHL13, PLXNA4, LYVE1, ANKRD52, CPSF4, ABHD17C,
ETNK2, SPIRE1, PURB, TECPR2, LUC7L3, LRRC20, C19orf47, MYRIP, BMP5, MSRB3, AGO3, BRWD3, SLC30A6, SIRAL2, ZBTB39, OSMR, CECR2, TTC39C, VAV3, RTCA, COL4A5, YBX2, ACAP3, DAGLA, GRAMD1C,
HECTD2, ACER2, CPD, COL9A1, PI4K2B, TRIB1, UNC5A, SCRT2, COL15A1, WARS2, NUMBL, RIOK3, DCX, VSNL1, NKD1, ENTREP2, LMX1A, FKRP, CDV3, ABHD14A, TEX261, KCNJ3, GRIK2, KCNQ4, INSR,
GPR137, PEG10, SUCLG2, VPS26B, DCUN1D3, SALL3, NAA20, GPR132, ARRDC4, SCD, NRK, C20orf112, TRIOBP, KLHL6, C16orf52, OSTF1, SLC16A14, KLK10, PPARGC1A, IGDCC4, DUSP1, ZNF202, PDGFB, TLNRD1, ARHGAP20,
MYORG, SSH1, LIPH, SEMA4C, LDB1, CRK, ERGIC2, KIAA0930, NEFM, GOLGA4, LOXL4, IARS1, SYNJ2BP, E2F2, LGR4, ZNF391, GK5, ZNF697, ZNF641, SLC12A9, SOX13, CCND1, TRANK1, HABP4, YTHDF3,
ANGPTL2, MEF2D, GSG1L, KCNC1, PALM3, OLR1, FZD4, BLOC1S5, GAS7, PANX2, ARL5A, CTDSPL2, IKBKE, PDHB, ADAMTS5, KCTD10, RNFT1, LIMD1, ELOVL4, NEK9, LOC709083, PLXND1, BTG2, GPR157, DCUN1D2,
SKIDA1, ATXN1L, PLEKHH1, CLP1, FAXC, TNFAIP3, ETV3, AFF2, RGS17, DMP1, GREB1L, ATP2A2, THAP9, TRIM67, RNF152, EIF4G2, SLC25A4, ZSWIM4, LMLN, ATP8B4, LRRC8B, PKN2, MAP3K3, MSI2, PLXNC1,
PLEKHO1, SLC9A9, COL1A1, OSBPL3, CCDC141, MFAP3L, ZPLD1, EPHA3, SYT11, RASL10B, TOR1AIP2, CHRD, MSN, SEC31B, ELF4, TMEM26, SYT2, ABL2, PPTC7, BCAP29, COL4A1, NYNRIN, DHX57, RB1, C15orf39,
EEF2K, ZBTB10, RUNX1T1, ZNF473, PAX3, TFR2, TEAD3, STRBP, TMEM143, HOXC11, CBX5, STARD9, NIPAL4, GPATCH3, KIAA1958, PARM1, MEX3A, AHCTF1, XK, SLC30A1, TRPM6, FNIP2, MEIS1, HBEGF, INO80D,
DCAF15, PXDN, LRATD2, HIP1, PRR18, KCNA6, GAN, GNAL, EPHA4, ST8SIA1, CALM1, SCN4B, ACVR2B, SLC6A15, TRABD, GRPEL2, PCYT1B, MAP3K1, KCTD16, PITPNM3, RADIL, CCNJL, FAM43A, RAVER2, P2RX1,
FBXO30, TMEM255A, PARP8, RUFY3, CBX2, KPNA4, AMER3, TMEM178B, ATG16L1, PTPRD, RAB40C, CRTAP, CCNY, RAG1, STX17, MAPKBP1, ARL6IP6, MYCL, CDH22, ALKBH1, ARHGEF15, SH3RF3, ITSN1, SULF2, SWT1,
KIF2A, PCDH19, BCL7A, MOB4, GABPA, KDM3A, UBE2G2, USP6, CALU, LINGO1, NPEPL1, USP21, CACNB4, CFL2, FAM135A, SAMD12, SLC7A14, ABCC5, RTL9, GRIN2B, COL14A1, GPR137C, AKAP5, FSD1L, SMC1A,
SREK1, ZNF362, SECISBP2L, COL9A3, YY1, APBA1, SEC14L5, GPR61, DLGAP4, HDX, RNF8, DTX4, ST3GAL1, SLC6A5, MAPK1IP1L, KLF9, ARHGEF7, DAPK1, CANT1, ZNF280B, PTPRU, CCSAP, GHR, SEC16B, GPAT4,
PPP2R2A, ASPNAT, EIF4EBP2, RAB8B, IRGQ, COL24A1, IDH2

Score weaker than -0.2, or not scored (333):
ARMC8, COL5A2, ADAMTS1, PHF8, DNAJB14, MATCAP1, C9orf40, USP32, ROBO1, IL6R, DICER1, ZNF24, DDX19A, FGF11, KLHL36, B3GAT3, LRRC59, NIPA1, NEDD4L, HAND2, TMEM167A, SFMBT1, AMMECR1L, USP24, UBN2,
WDFY4, GABRB1, LYSET, CCNT2, MTDH, SBNO1, TXLNG, MEF2C, MBTPS2, RAB6B, SLC30A7, FOXP1, SPATA13, SCUBE3, SACK1G, EDA, INTS2, NLN, CHIC1, PLXNA2, EIF2B2, ALPK3, DST, EIF5B, GGA2,
CELF1, FADS3, MBD2, RAB3GAP2, MON2, COL11A1, FBXO21, CHRFAM7A, MGAT4A, VCPIP1, DAB1, PLCXD3, IPO11, KCNC4, TENM2, USP12, SEMA4F, RRAGD, NAPEPLD, ANKRD33B, SPOCD1, KMT2E, ATP6V1C1, C17orf85, LEPROTL1,
CTIF, MYO5B, ZNF644, PIK3IP1, CTB-54O9.9, MDFI, XPOT, DNAJC10, THOC2, SNX6, HELZ, CNOT6L, ATAD2B, SCN8A, MLXIP, NCOR1, CDK14, HIF1AN, TMEM233, NRP2, CILK1, AKT2, PEAK1, FBXO45, CHD9,
EIF2S2, PDZD8, ERCC6, MGLL, FSTL4, KCNC3, RASL10A, KIF21B, MTMR3, CRB2, TUT4, PACS2, NOS1, ETNK1, RSF1, FBXL19, TSPAN2, DORIP1, TOB2, FHIP2B, CNNM2, RBM38, CSNK2A1, SLC38A9, FGF5,
NNT, LCORL, GSPT1, SNED1, NUP155, SMIM13, MSANTD3, USP49, STAT3, RANBP2, BSN, DZIP1, FRS2, FRMD5, ZNF783, SLC45A4, RBMS2, GAB2, STK24, RNF170, PLAGL2, DVL3, AASS, RASGRP1, ZSWIM5,
XYLT1, GJC1, NLK, SMARCC1, PLEKHA3, KATNBL1, UGGT1, CCDC93, PHACTR2, PRORP, SRD5A3, DUSP7, MAPK8, TRIB2, ANKH, G3BP1, MEGF11, WDFY2, SESTD1, KIAA1467, FARP1, ADGRL3, PYGO2, YAF2, GRAMD1B,
FRK, SLC10A7, KCNK6, MAP4K4, MED28, SAP30L, SPATA2, DNAH10OS, SLC22A23, PGM2L1, C1GALT1, HLF, NCOA1, PAX2, WAPL, HDLBP, INTU, MAP3K9, KATNAL1, TAOK1, SPTBN4, NAP1L1, SNX17, ARPP19, TMX4,
HECTD4, BAMBI, DSG3, ZNF354A, FRAS1, VEZT, CHD4, TMED5, RAB22A, ADGRL1, SOCS7, LONRF3, SLC31A1, JOSD1, GDAP2, FNDC3B, KMT2D, DLD, NKAPD1, DYRK2, FGD6, CACNA1E, PUDP, GREB1, ALDH6A1,
KCMF1, ITGA1, DDN, PAWR, PIK3CA, SMAD2, CASK, SCN5A, DOCK3, ACVR2A, RPS6KA3, RAB30, BBX, SYT7, LTN1, PCYOX1, CRBN, SLC2A12, ARL5B, ANKFY1, ZNF322, ARFGEF3, B3GAT1, B3GALT1, RIMS3,
SUV39H2, ZKSCAN5, GPC4, BMP2, PPP1R12B, SESN3, ZNF566, SOX6, ZNF652, TMEM135, VCF1, ELK4, LOC710270, RGMA, ADRBK2, GOLT1B, TAF9B, OTUB2, SPRYD4, RP1-170O19.20, MTMR12, KHNYN, CEP85L, PAK1, FASTK,
CPM, GAREM, TASOR, WNT1, GJA9, NSD1, ZNF354B, DNA2, BNC2, GOLGA3, A1CF, REEP1, OTUD3, MRS2, SRGAP1, TUSC2, ADCY9, EZH1, KCNC2, CYTH3, SNX1, RBPJ, UTP15, CDYL, KLF8,
RNF217, WIPI2, KPNA1, PAG1, EXOC5, AGAP1, LRFN4, CTPS1, DNAJA2, DENND11, MVB12B, C1orf147, ABCG1, NALF1, HCFC2, ZNF740, OTOF, SLC26A9, ZNF462, DCAF8, SLC10A6, C6orf203, DARS2, ANKRD28, CLPB,
RIMKLA, IGF1, CNOT2, KCNJ6, DMD, DNAL1, CEP20, SCARA3

microRNA family: let-7-5p/miR-98/6134 (seed GAGGUAG)
Members: mml-let-7a-5p UGAGGUAGUAGGUUGUAUAGUU; mml-let-7b-5p UGAGGUAGUAGGUUGUGUGGUU; mml-let-7c-5p UGAGGUAGUAGGUUGUAUGGUU; mml-let-7d AGAGGUAGUAGGUUGCAUAGUU; mml-let-7e-5p UGAGGUAGGAGGUUGUAUAGUU; mml-let-7f-5p UGAGGUAGUAGAUUGUAUAGUU; mml-let-7g-5p UGAGGUAGUAGUUUGUACAGUU; mml-let-7i-5p UGAGGUAGUAGUUUGUGCUGUU; mml-miR-6134 UGAGGUAGUAGGAUGUAGA; mml-miR-98 UGAGGUAGUAAGUUGUAUUGUU
